Organism: Allobrachymonas denitrificans DSM 15123. Proteins placed by automatic annotation (unreviewed entries).

Sub-pathway: L-seryl-tRNA(Sec) from L-serine and tRNA(Sec)
Step 1 of 1: serine--tRNA ligase (EC 6.1.1.11). Genes: serS (SAMN02745977_02091, A0A1H8JLZ8)
  tRNA(Ser) + L-serine + ATP = L-seryl-tRNA(Ser) + AMP + diphosphate + H(+) [RHEA:12292]
  tRNA(Sec) + L-serine + ATP = L-seryl-tRNA(Sec) + AMP + diphosphate + H(+) [RHEA:42580]

Sub-pathway: selenocysteinyl-tRNA(Sec) from L-seryl-tRNA(Sec) (bacterial route)
Step 1 of 1: L-seryl-tRNA(Sec) selenium transferase (EC 2.9.1.1). Genes: selA (SAMN02745977_01915, A0A1H8IYZ5)
  L-seryl-tRNA(Sec) + selenophosphate + H(+) = L-selenocysteinyl-tRNA(Sec) + phosphate [RHEA:22728]

Pathway: selenocysteinyl-tRNA(Sec) biosynthesis (aminoacyl-trna biosynthesis) in Allobrachymonas denitrificans DSM 15123.
